Organism: Syntrophotalea acetylenica. Proteins placed by automatic annotation (unreviewed entries).

Member: glycerol-3-phosphate dehydrogenase [NAD(P)(+)] (EC 1.1.1.94); glycerol-3-phosphate dehydrogenase (NAD(+)) (EC 1.1.1.8). Genes: gpsA (A7E75_06550, A0A1L3GFJ0)
  sn-glycerol 3-phosphate + NAD(+) = dihydroxyacetone phosphate + NADH + H(+) [RHEA:11092]
  sn-glycerol 3-phosphate + NADP(+) = dihydroxyacetone phosphate + NADPH + H(+) [RHEA:11096]

Pathway: glycerophospholipid metabolism (membrane lipid metabolism) in Syntrophotalea acetylenica.
